Organism: Paenibacillus graminis. Proteins placed by automatic annotation (unreviewed entries).

Sub-pathway: allantoate from (S)-allantoin
Step 1 of 1: allantoinase (EC 3.5.2.5). Genes: allB (PGRAT_07700, A0A089M1B4)
  (S)-allantoin + H2O = allantoate + H(+) [RHEA:17029]

Pathway: (S)-allantoin degradation (nitrogen metabolism) in Paenibacillus graminis.
